One subsystem of EMBL GEMs Aureimonas altamirensis DSM 21988, a genome-scale metabolic model of Aureimonas altamirensis DSM 21988: 13 reactions and 7 genes.
The model file names no subsystems; reactions are grouped by the subsystem or pathway that their identifiers have in BiGG, VMH, KEGG or MetaCyc, so a group may be only a fragment of its pathway.

reaction | equation | compartment | EC | gene rule | PMID
Tetrahydrodipicolinate acetyltransferase | Acetyl-CoA + H2O + 2,3,4,5-Tetrahydrodipicolinate → CoA + N Acetyl L 2 amino 6 oxopimelate | cytosol | 2.3.1.-, 2.3.1.89 | - | -
Acetyl L L diaminopimelate aminotransferase | L-Glutamate + N Acetyl L 2 amino 6 oxopimelate → 2-Oxoglutarate + N6 Acetyl LL 2 6 diaminopimelate | cytosol | - | WP_060606851.1 | -
N6 acetyl LL 2 6 diaminoheptanedioate amidohydrolase | H2O + N6 Acetyl LL 2 6 diaminopimelate ⇌ LL-2,6-Diaminoheptanedioate + Acetate | cytosol | - | WP_060606833.1 | -
Dihydroxy acid dehydratase  2 3 dihydroxy 3 methylpentanoate | (R)-2,3-Dihydroxy-3-methylpentanoate → H2O + R 2 Oxo 3 methylpentanoate | cytosol | - | WP_060601837.1 | -
Isoleucine dehydrogenase | H2O + L-Isoleucine + NAD+ ⇌ H+ + NADH + Ammonium + R 2 Oxo 3 methylpentanoate | cytosol | 1.4.1.20, 1.4.1.9 | - | -
Formimidoylglutamase | H2O + N-Formimidoyl-L-glutamate → L-Glutamate + Formamide | cytosol | 3.5.3.8 | - | -
Histidinol phosphate transaminase | L-Glutamate + 3-(Imidazol-4-yl)-2-oxopropyl phosphate → 2-Oxoglutarate + H+ + L-Histidinol phosphate | cytosol | 2.6.1.9 | WP_060605744.1 | -
Ornithine carbamoyltransferase | Carbamoyl phosphate + L Ornithine ⇌ L-Citrulline + H+ + Phosphate | cytosol | 2.1.3.3 | WP_060603089.1 | -
5 deoxyribos 5 ylhomocysteinase | H2O + S-Ribosyl-L-homocysteine → L-Homocysteine + D-Ribose | cytosol | 4.4.1.21 | - | -
O succinylhomoserine lyase  methanethiol | O-Succinyl-L-homoserine + Methanethiol → H+ + L-Methionine + Succinate | cytosol | 4.2.99.9 | - | -
L methionine S oxide reductase  H2O2 | Hydrogen peroxide + L-Methionine → H2O + L Methionine S oxide | cytosol | - | WP_060605167.1 | -
L methionine S oxide reductase  trdrd | Reduced thioredoxin + L Methionine S oxide → H2O + L-Methionine + Oxidized thioredoxin | cytosol | 1.8.4.13, 1.8.4.14 | WP_060605167.1 | -
Tryptophanase  L cysteine | L-Cysteine + H2O → H+ + Hydrogen sulfide + Ammonium + Pyruvate | cytosol | 4.4.1.1, 4.4.1.28, 4.4.1.8 | WP_082646914.1 | -

Genes: WP_060606833.1, WP_060606851.1, WP_060601837.1, WP_060605744.1, WP_060605167.1, WP_060603089.1, WP_082646914.1

Subsystem: Amino acids and related molecules